Pathway: Integrated stress response (ISR) signaling pathway - Mariniplasma anaerobium
KEGG pathway manr04156
Organism: Mariniplasma anaerobium (Prokaryotes > Bacteria > Mycoplasmatota > Mariniplasma)
Derived from the reference map by orthology, which does not show that the pathway is active here.
Class: Cellular Processes > Cell growth and death

## Genes
htpG (MPAN_016920): chaperone protein HtpG [K04079]
MPAN_t000100: tRNA-Met [K14230]
MPAN_t000110: tRNA-Ile [K14230]
dnaK (MPAN_007160): chaperone protein DnaK [K04043]
